Polyamine metabolism > polyamine conjugation
Tarenaya hassleriana, MapMan bin assignment (PLAZA 5.0)

Identifier: 8.4
Parent bin: Polyamine metabolism
Child terms with annotated genes: Polyamine metabolism > polyamine conjugation > spermidine disinapoyl transferase (3); Polyamine metabolism > polyamine conjugation > spermidine hydroxycinnamoyl transferase (2); Polyamine metabolism > polyamine conjugation > polyamine N-acetyltransferase (NATA) (2)

Polyamine metabolism > polyamine conjugation > spermidine disinapoyl transferase (3):
THA.LOC104806842, THA.LOC104814920, THA.LOC104819827

Polyamine metabolism > polyamine conjugation > spermidine hydroxycinnamoyl transferase (2):
THA.LOC104814627 THA.LOC104819970

Polyamine metabolism > polyamine conjugation > polyamine N-acetyltransferase (NATA) (2):
- THA.LOC104825225
- THA.LOC104826902
